# Glycolysis / Gluconeogenesis - Frederiksenia canicola
KEGG pathway fcl00010
Organism: Frederiksenia canicola (Prokaryotes > Bacteria > other Gammaproteobacteria > Frederiksenia)
Derived from the reference map by orthology, which does not show that the pathway is active here.
Class: Metabolism > Carbohydrate metabolism

Gluconeogenesis, oxaloacetate => fructose-6P (module M00003, complete in this genome)
Step 1: Oxaloacetate => Phosphoenolpyruvate. ATP + Oxaloacetate <=> ADP + Phosphoenolpyruvate + CO2 (R00341, EC 4.1.1.49). Catalysed by phosphoenolpyruvate carboxykinase (ATP): A4G17_08565.
Step 2: Phosphoenolpyruvate <=> 2-Phospho-D-glycerate. 2-Phospho-D-glycerate <=> Phosphoenolpyruvate + H2O (R00658, EC 4.2.1.11). Catalysed by enolase 1/2/3: A4G17_04715.
Step 3: 2-Phospho-D-glycerate <=> 3-Phospho-D-glycerate (R01518, EC 5.4.2.11). Catalysed by 2,3-bisphosphoglycerate-dependent phosphoglycerate mutase: gpmA (A4G17_06500).
Step 4: 3-Phospho-D-glycerate <=> 3-Phospho-D-glyceroyl phosphate. ATP + 3-Phospho-D-glycerate <=> ADP + 3-Phospho-D-glyceroyl phosphate (R01512, EC 2.7.2.3). Catalysed by phosphoglycerate kinase: A4G17_05340.
Step 5: 3-Phospho-D-glyceroyl phosphate <=> D-Glyceraldehyde 3-phosphate. D-Glyceraldehyde 3-phosphate + Orthophosphate + NAD+ <=> 3-Phospho-D-glyceroyl phosphate + NADH + H+ (R01061, EC 1.2.1.12). Catalysed by glyceraldehyde 3-phosphate dehydrogenase (phosphorylating): A4G17_05820.
Step 6: D-Glyceraldehyde 3-phosphate <=> Glycerone phosphate (R01015, EC 5.3.1.1). Catalysed by triosephosphate isomerase (TIM): A4G17_02705.
Step 7: Glycerone phosphate + D-Glyceraldehyde 3-phosphate <=> D-Fructose 1,6-bisphosphate. D-Fructose 1,6-bisphosphate <=> Glycerone phosphate + D-Glyceraldehyde 3-phosphate (R01068, EC 4.1.2.13). Catalysed by fructose-bisphosphate aldolase, class II: A4G17_05345.
Step 8: D-Fructose 1,6-bisphosphate => D-Fructose 6-phosphate. D-Fructose 1,6-bisphosphate + H2O <=> D-Fructose 6-phosphate + Orthophosphate (R00762, EC 3.1.3.11). Catalysed by fructose-1,6-bisphosphatase II: A4G17_08355; fructose-1,6-bisphosphatase I: A4G17_04400.

Pyruvate oxidation, pyruvate => acetyl-CoA (module M00307, complete in this genome)
Step 1: Pyruvate + Thiamin diphosphate => 2-(alpha-Hydroxyethyl)thiamine diphosphate. Pyruvate + Thiamin diphosphate <=> 2-(alpha-Hydroxyethyl)thiamine diphosphate + CO2 (R00014, EC 1.2.4.1). Catalysed by pyruvate dehydrogenase E1 component: A4G17_08135.
Step 2: 2-(alpha-Hydroxyethyl)thiamine diphosphate + Enzyme N6-(lipoyl)lysine <=> [Dihydrolipoyllysine-residue acetyltransferase] S-acetyldihydrolipoyllysine + Thiamin diphosphate (R03270, EC 1.2.4.1). Catalysed by pyruvate dehydrogenase E1 component: A4G17_08135.
Step 3: [Dihydrolipoyllysine-residue acetyltransferase] S-acetyldihydrolipoyllysine <=> Acetyl-CoA + Enzyme N6-(dihydrolipoyl)lysine. Acetyl-CoA + Enzyme N6-(dihydrolipoyl)lysine <=> CoA + [Dihydrolipoyllysine-residue acetyltransferase] S-acetyldihydrolipoyllysine (R02569, EC 2.3.1.12). Catalysed by pyruvate dehydrogenase E2 component (dihydrolipoyllysine-residue acetyltransferase): aceF (A4G17_08130).
* Alternative to steps 1-3: Pyruvate => Acetyl-CoA. Pyruvate + CoA + NAD+ <=> Acetyl-CoA + CO2 + NADH + H+ (R00209, EC 1.2.1.104). Catalysed by pyruvate dehydrogenase E1 component: A4G17_08135; dihydrolipoyl dehydrogenase: A4G17_08125; pyruvate dehydrogenase E2 component (dihydrolipoyllysine-residue acetyltransferase): aceF.
Step 4: Enzyme N6-(dihydrolipoyl)lysine <=> Enzyme N6-(lipoyl)lysine. Enzyme N6-(dihydrolipoyl)lysine + NAD+ <=> Enzyme N6-(lipoyl)lysine + NADH + H+ (R07618, EC 1.8.1.4). Catalysed by dihydrolipoyl dehydrogenase: A4G17_08125.

Glycolysis (Embden-Meyerhof pathway), glucose => pyruvate (module M00001, partly present)
Step 1: alpha-D-Glucose => alpha-D-Glucose 6-phosphate. Reaction R01786 or R02189 or R09085. No gene is listed for this step.
Step 2: alpha-D-Glucose 6-phosphate <=> D-Fructose 6-phosphate (R13199, EC 5.3.1.9). Catalysed by glucose-6-phosphate isomerase: A4G17_05050.
Step 3: D-Fructose 6-phosphate => D-Fructose 1,6-bisphosphate. ATP + D-Fructose 6-phosphate <=> ADP + D-Fructose 1,6-bisphosphate (R00756, EC 2.7.1.11). Catalysed by 6-phosphofructokinase 1: A4G17_05055.
Step 4: D-Fructose 1,6-bisphosphate <=> Glycerone phosphate + D-Glyceraldehyde 3-phosphate. Reaction R01068 (A4G17_05345), as in step 7 of module M00003.
Step 5: Glycerone phosphate <=> D-Glyceraldehyde 3-phosphate. Reaction R01015 (A4G17_02705), as in step 6 of module M00003.
Step 6: D-Glyceraldehyde 3-phosphate <=> 3-Phospho-D-glyceroyl phosphate. Reaction R01061 (A4G17_05820), as in step 5 of module M00003.
Step 7: 3-Phospho-D-glyceroyl phosphate <=> 3-Phospho-D-glycerate. Reaction R01512 (A4G17_05340), as in step 4 of module M00003.
Step 8: 3-Phospho-D-glycerate <=> 2-Phospho-D-glycerate. Reaction R01518 (gpmA), as in step 3 of module M00003.
Step 9: 2-Phospho-D-glycerate <=> Phosphoenolpyruvate. Reaction R00658 (A4G17_04715), as in step 2 of module M00003.
Step 10: Phosphoenolpyruvate => Pyruvate. ATP + Pyruvate <=> ADP + Phosphoenolpyruvate (R00200, EC 2.7.1.40). Catalysed by pyruvate kinase: A4G17_05600.

Further reactions
* alpha-D-Glucose <=> beta-D-Glucose (R01602, EC 5.1.3.3). Catalysed by aldose 1-epimerase: A4G17_06210.
* alpha-D-Glucose 6-phosphate <=> beta-D-Glucose 6-phosphate (R02739, EC 5.1.3.15, 5.3.1.9). Catalysed by glucose-6-phosphate 1-epimerase: A4G17_04285; glucose-6-phosphate isomerase: A4G17_05050.
* alpha-D-Glucose 6-phosphate <=> beta-D-Fructose 6-phosphate (R02740, EC 5.3.1.9). Catalysed by glucose-6-phosphate isomerase: A4G17_05050.
* Acetate => Acetyl-CoA. ATP + Acetate + CoA <=> AMP + Diphosphate + Acetyl-CoA (R00235, EC 6.2.1.1). Catalysed by acetyl-CoA synthetase: A4G17_03360.
* Ethanol <=> Acetaldehyde. Ethanol + NADP+ <=> Acetaldehyde + NADPH + H+ (R00746, EC 1.1.1.2). Catalysed by alcohol/geraniol dehydrogenase (NADP+): A4G17_07900.
* Ethanol <=> Acetaldehyde. Ethanol + NAD+ <=> Acetaldehyde + NADH + H+ (R00754, EC 1.1.1.1). Catalysed by acetaldehyde dehydrogenase / alcohol dehydrogenase: A4G17_05945.
* D-Glucose => alpha-D-Glucose 6-phosphate. Protein N(pi)-phospho-L-histidine + D-Glucose <=> Protein histidine + alpha-D-Glucose 6-phosphate (R02738, EC 2.7.1.199). Catalysed by sugar PTS system EIIA component: A4G17_00665; glucose PTS system EIICB or EIICBA component: A4G17_03195.
* Salicin => Salicin 6-phosphate. Protein N(pi)-phospho-L-histidine + Salicin <=> Protein histidine + Salicin 6-phosphate (R04394, EC 2.7.1.-). Catalysed by sugar PTS system EIIA component: A4G17_00665.
* Arbutin => Arbutin 6-phosphate. Protein N(pi)-phospho-L-histidine + Arbutin <=> Protein histidine + Arbutin 6-phosphate (R05132, EC 2.7.1.-). Catalysed by sugar PTS system EIIA component: A4G17_00665.

Modules complete in this genome
* Glycolysis, core module involving three-carbon compounds (M00002)
* Gluconeogenesis, oxaloacetate => fructose-6P (M00003)
* Pyruvate oxidation, pyruvate => acetyl-CoA (M00307)
